EMBL GEMs Aeromonas fluvialis LMG 24681: Methionine Metabolism
Organism: Aeromonas fluvialis LMG 24681
18 reactions and 17 genes.
The model file names no subsystems; reactions are grouped by the subsystem or pathway that their identifiers have in BiGG, VMH, KEGG or MetaCyc, so a group may be only a fragment of its pathway.

1. Homoserine O trans acetylase (HSERTA), EC 2.3.1.31
   Acetyl-CoA + L-Homoserine <=> Coenzyme A + O Acetyl L homoserine  (cytosol)

2. O acetylhomoserine  thiol  lyase (AHSERL2), EC 2.5.1.49
   Hydrogen sulfide + O Acetyl L homoserine => Acetate + H+ + L-Homocysteine  (cytosol)
   Genes: WP_042013457.1

3. Adenosylhomocysteinase (AHCi), EC 3.3.1.1
   S-Adenosyl-L-homocysteine + H2O <=> Adenosine + L-Homocysteine  (cytosol)
   Genes: WP_042009817.1

4. Methionine synthase (METS), EC 2.1.1.13
   5-Methyltetrahydrofolate + L-Homocysteine => H+ + L-Methionine + 5,6,7,8-Tetrahydrofolate  (cytosol)
   Genes: WP_042009663.1 or WP_042012963.1

5. Methionine adenosyltransferase (METAT), EC 2.5.1.6
   ATP + H2O + L-Methionine => S-Adenosyl-L-methionine + Phosphate + Diphosphate  (cytosol)
   Genes: WP_042010710.1

6. Cytosine 5 methyltransferase (CYTOM), EC 2.1.1.37
   S-Adenosyl-L-methionine + Cytosine <=> S-Adenosyl-L-homocysteine + H+ + 5-Methylcytosine  (cytosol)

7. S-adenosylhomocysteine nucleosidase (AHCYSNS), EC 3.2.2.9
   S-Adenosyl-L-homocysteine + H2O => Adenine + S-Ribosyl-L-homocysteine  (cytosol)
   Genes: WP_042010436.1 or WP_042013261.1

8. S-ribosylhomocysteine cleavage enzyme (RHCCE), EC 4.4.1.21
   S-Ribosyl-L-homocysteine => 4,5-dihydroxy-2,3-pentanedione + L-Homocysteine  (cytosol)
   Genes: WP_042011840.1

9. 4,5-dihydroxy-2,3-pentanedione cyclization (spontaneous) (DHPTDCs2)
   4,5-dihydroxy-2,3-pentanedione => (2R,4S)-2-methyl-2,4-dihydroxydihydrofuran-3-one  (cytosol)
   Genes: none (spontaneous)

10. (2R,4S)-2-methyl-2,3,3,4-tetrahydroxytetrahydrofuran synthesis (spontaneous) (MTHTHFSs)
   H2O + (2R,4S)-2-methyl-2,4-dihydroxydihydrofuran-3-one => (2R,4S)-2-methyl-2,3,3,4-tetrahydroxytetrahydrofuran  (cytosol)
   Genes: none (spontaneous)

11. METS (METS_1), EC 2.1.1.13
   5-Methyltetrahydrofolate + L-Homocysteine => L-Methionine + 5,6,7,8-Tetrahydrofolate  (cytosol)
   Genes: WP_042009663.1 or WP_042012963.1

12. Methionine oxidation (spontaneous) (METOX1s)
   Hydrogen peroxide + L-Methionine => H2O + L-Methionine Sulfoxide  (cytosol)
   Genes: none (spontaneous)

13. L-methionine-S-oxide reductase (METSOXR1), EC 1.8.4.14
   L-Methionine Sulfoxide + Reduced thioredoxin => H2O + L-Methionine + Oxidized thioredoxin  (cytosol)
   Genes: (WP_005339416.1 and WP_042012260.1) or (WP_005339416.1 and WP_042013158.1) or (WP_042010752.1 and WP_042012260.1) or (WP_042010752.1 and WP_042013158.1)

14. Methionine oxidation 2 (spontaneous) (METOX2s)
   Hydrogen peroxide + L-Methionine => H2O + L-methionine-R-sulfoxide  (cytosol)
   Genes: none (spontaneous)

15. L-methionine-R-sulfoxide reductase (METSOXR2), EC 1.8.4.14
   L-methionine-R-sulfoxide + Reduced thioredoxin => H2O + L-Methionine + Oxidized thioredoxin  (cytosol)
   Genes: (WP_005339416.1 and WP_042014003.1) or (WP_042010752.1 and WP_042014003.1)

16. Homoserine O-succinyltransferase (HSST), EC 2.3.1.46
   L-Homoserine + Succinyl-CoA => Coenzyme A + O-Succinyl-L-homoserine  (cytosol)
   Genes: WP_042011966.1

17. O-succinylhomoserine lyase (L-cysteine) (SHSL1), EC 2.5.1.48
   L-Cysteine + O-Succinyl-L-homoserine => L-Cystathionine + H+ + Succinate  (cytosol)
   Genes: WP_042011180.1

18. Cystathionine b-lyase (CYSTL), EC 4.4.1.8
   L-Cystathionine + H2O => L-Homocysteine + Ammonium + Pyruvate  (cytosol)
   Genes: WP_042012974.1 or WP_042013745.1

Genes: WP_042009817.1, WP_042010436.1, WP_042013261.1, WP_042013457.1, WP_042012974.1, WP_042013745.1, WP_042011966.1, WP_042010710.1, WP_042009663.1, WP_042012963.1, WP_005339416.1, WP_042012260.1, WP_042013158.1, WP_042010752.1, WP_042014003.1, WP_042011840.1, WP_042011180.1